Coenzyme A biosynthesis in Galliscardovia ingluviei

Class: Cofactor biosynthesis. Proteins placed by automatic annotation (unreviewed entries).

Sub-pathway: CoA from (R)-pantothenate
Step 1 of 5: pantothenate kinase (EC 2.7.1.33). Genes: coaX (GCM10007377_00960, A0A8J3ALB4)
  (R)-pantothenate + ATP = (R)-4'-phosphopantothenate + ADP + H(+) [RHEA:16373]
Step 3 of 5: phosphopantothenoylcysteine decarboxylase (EC 4.1.1.36); phosphopantothenate--cysteine ligase (CTP) (EC 6.3.2.5). Genes: coaBC (GCM10007377_00970, A0A8J3EUV3)
  N-[(R)-4-phosphopantothenoyl]-L-cysteine + H(+) = (R)-4'-phosphopantetheine + CO2 [RHEA:16793]
  (R)-4'-phosphopantothenate + L-cysteine + CTP = N-[(R)-4-phosphopantothenoyl]-L-cysteine + CMP + diphosphate + H(+) [RHEA:19397]
Step 4 of 5: pantetheine-phosphate adenylyltransferase (EC 2.7.7.3). Genes: coaD (GCM10007377_14480, A0A8J3AS07)
  (R)-4'-phosphopantetheine + ATP + H(+) = 3'-dephospho-CoA + diphosphate [RHEA:19801]
Step 5 of 5: dephospho-CoA kinase (EC 2.7.1.24). Genes: coaE (GCM10007377_06870, A0A8J3AIU8)
  3'-dephospho-CoA + ATP = ADP + CoA + H(+) [RHEA:18245]
